Protein biosynthesis > mRNA quality control > NGD No-Go Decay > Ribosome-associated Quality Control (RQC) complex
Medicago truncatula, MapMan bin assignment (PLAZA 5.0)

Identifier: 17.3.3.2
Parent bin: Protein biosynthesis > mRNA quality control > NGD No-Go Decay
Child terms with annotated genes: Protein biosynthesis > mRNA quality control > NGD No-Go Decay > Ribosome-associated Quality Control (RQC) complex > E3 ubiquitin ligase component LTN1 (1); Protein biosynthesis > mRNA quality control > NGD No-Go Decay > Ribosome-associated Quality Control (RQC) complex > component RQC1 (1)

Protein biosynthesis > mRNA quality control > NGD No-Go Decay > Ribosome-associated Quality Control (RQC) complex > E3 ubiquitin ligase component LTN1 (1):
- Medtr5g074510

Protein biosynthesis > mRNA quality control > NGD No-Go Decay > Ribosome-associated Quality Control (RQC) complex > component RQC1 (1):
- Medtr8g023750
